Organism: Asbolus verrucosus. Proteins placed by automatic annotation (unreviewed entries).

Sub-pathway: 7,8-dihydroneopterin triphosphate from GTP
Step 1 of 1: GTP cyclohydrolase I (EC 3.5.4.16). Genes: BDFB_007751 (A0A482VMB1)
  GTP + H2O = 7,8-dihydroneopterin 3'-triphosphate + formate + H(+) [RHEA:17473]

Pathway: 7,8-dihydroneopterin triphosphate biosynthesis (cofactor biosynthesis) in Asbolus verrucosus.
